Organism: Geobacillus subterraneus. Proteins placed by automatic annotation (unreviewed entries).

Member: N-acetylmuramic acid 6-phosphate etherase (EC 4.2.1.126). Genes: murQ (GsuE55_11890, A0A679FRL0)
  N-acetyl-D-muramate 6-phosphate + H2O = N-acetyl-D-glucosamine 6-phosphate + (R)-lactate [RHEA:26410]

Pathway: N-acetylmuramate degradation (amino-sugar metabolism) in Geobacillus subterraneus.
